Organism: Aspergillus turcosus. Proteins placed by automatic annotation (unreviewed entries).

Other members. Genes: CFD26_102099 (A0A229WU46), CFD26_104592 (A0A229WVH3), CFD26_101116 (A0A397GZV5), CFD26_103863 (A0A397H0C5), CFD26_100867 (A0A3R7F1G2), CFD26_103898 (A0A3R7F4E5), CFD26_107119 (A0A421DAP8)

Pathway: xylan degradation (glycan degradation) in Aspergillus turcosus.
